Purine and Pyrimidine Biosynthesis in Streptomyces fulvoviolaceus NRRL B 2870
Subsystem of EMBL GEMs Streptomyces fulvoviolaceus NRRL B 2870, a genome-scale metabolic model of Streptomyces fulvoviolaceus NRRL B 2870. It holds 21 reactions and 29 genes.
The model file names no subsystems; reactions are grouped by the subsystem or pathway that their identifiers have in BiGG, VMH, KEGG or MetaCyc, so a group may be only a fragment of its pathway.

- L-Aspartate + GTP + IMP → N6-(1,2-Dicarboxyethyl)-AMP + GDP + 2 H+ + Phosphate in the cytosol. Adenylosuccinate synthase (EC 6.3.4.4), encoded by WP_030599969.1 or WP_030617052.1.
- N6-(1,2-Dicarboxyethyl)-AMP ⇌ AMP + Fumarate in the cytosol. Adenylsuccinate lyase (EC 4.3.2.2), encoded by WP_030610397.1.
- (S)-2-[5-Amino-1-(5-phospho-D-ribosyl)imidazole-4-carboxamido]succinate ⇌ 5-Amino-1-(5-Phospho-D-ribosyl)imidazole-4-carboxamide + Fumarate in the cytosol. Adenylosuccinate lyase (EC 4.3.2.2), encoded by WP_030610397.1.
- 10-Formyltetrahydrofolate + 5-Amino-1-(5-Phospho-D-ribosyl)imidazole-4-carboxamide ⇌ 5-Formamido-1-(5-phospho-D-ribosyl)imidazole-4-carboxamide + 5,6,7,8-Tetrahydrofolate in the cytosol. Phosphoribosylaminoimidazolecarboxamide formyltransferase (EC 2.1.2.3), encoded by WP_030597606.1.
- H2O + IMP ⇌ 5-Formamido-1-(5-phospho-D-ribosyl)imidazole-4-carboxamide in the cytosol. IMP cyclohydrolase (EC 3.5.4.10), encoded by WP_030597606.1.
- 10-Formyltetrahydrofolate + N1-(5-Phospho-D-ribosyl)glycinamide ⇌ N2-Formyl-N1-(5-phospho-D-ribosyl)glycinamide + H+ + 5,6,7,8-Tetrahydrofolate in the cytosol. Phosphoribosylglycinamide formyltransferase (EC 2.1.2.2), encoded by WP_030597608.1.
- ATP + N2-Formyl-N1-(5-phospho-D-ribosyl)glycinamide + L-Glutamine + H2O → ADP + 2-(Formamido)-N1-(5-phospho-D-ribosyl)acetamidine + L-Glutamate + H+ + Phosphate in the cytosol. Phosphoribosylformylglycinamidine synthase (EC 6.3.5.3), encoded by WP_030620550.1 and WP_030620553.1.
- ATP + 2-(Formamido)-N1-(5-phospho-D-ribosyl)acetamidine → ADP + 5-amino-1-(5-phospho-D-ribosyl)imidazole + 2 H+ + Phosphate in the cytosol. Phosphoribosylaminoimidazole synthase (EC 6.3.3.1), encoded by WP_030620537.1.
- L-Aspartate + Carbamoyl phosphate → N-Carbamoyl-L-aspartate + H+ + Phosphate in the cytosol. Aspartate carbamoyltransferase (EC 2.1.3.2), encoded by WP_030607070.1.
- (S)-Dihydroorotate + H2O ⇌ N-Carbamoyl-L-aspartate + H+ in the cytosol. Dihydroorotase (EC 3.5.2.3), encoded by WP_030595082.1 or WP_030607073.1.
- ATP + L-Glutamine + H2O + UTP → ADP + CTP + L-Glutamate + 2 H+ + Phosphate in the cytosol. CTP synthase (glutamine) (EC 6.3.4.2), encoded by WP_030608889.1.
- (S)-Dihydroorotate + Ubiquinone-8 → Orotate + Ubiquinol-8 in the cytosol. Dihydoorotic acid dehydrogenase (quinone8), encoded by WP_030607085.1.
- Orotidine 5'-phosphate + Diphosphate ⇌ Orotate + 5-Phospho-alpha-D-ribose 1-diphosphate in the cytosol. Orotate phosphoribosyltransferase (EC 2.4.2.10), encoded by WP_030606143.1 or WP_030617359.1.
- L-Glutamine + H2O + 5-Phospho-alpha-D-ribose 1-diphosphate → L-Glutamate + Diphosphate + 5-Phospho-beta-D-ribosylamine in the cytosol. Glutamine phosphoribosyldiphosphate amidotransferase (EC 2.4.2.14), encoded by WP_030596431.1 or WP_030620540.1.
- ATP + Glycine + 5-Phospho-beta-D-ribosylamine ⇌ ADP + N1-(5-Phospho-D-ribosyl)glycinamide + H+ + Phosphate in the cytosol. Phosphoribosylglycinamide synthase (EC 6.3.4.13), encoded by WP_030620587.1.
- ATP + Formate + N1-(5-Phospho-D-ribosyl)glycinamide → ADP + N2-Formyl-N1-(5-phospho-D-ribosyl)glycinamide + H+ + Phosphate in the cytosol. GAR transformylase-T (EC 2.1.2.-), encoded by WP_052425266.1.
- (S)-Dihydroorotate + Menaquinone 8 → Menaquinol 8 + Orotate in the cytosol. Dihydroorotic acid (menaquinone-8), encoded by WP_030607085.1.
- H2O + IMP + NAD+ → H+ + NADH + Xanthosine 5'-phosphate in the cytosol. IMP dehydrogenase (EC 1.1.1.205), encoded by WP_030594989.1 or WP_030597754.1 or WP_030610291.1 or WP_030610312.1 or WP_030613245.1 or (WP_030597754.1 and WP_030597757.1 and WP_030616352.1).
- ATP + L-Glutamine + H2O + Xanthosine 5'-phosphate → AMP + L-Glutamate + GMP + 2 H+ + Diphosphate in the cytosol. GMP synthase (EC 6.3.5.2), encoded by WP_030597708.1.
- H+ + Orotidine 5'-phosphate → CO2 + UMP in the cytosol. Orotidine-5'-phosphate decarboxylase (EC 4.1.1.23), encoded by WP_030607088.1.
- 5-amino-1-(5-phospho-D-ribosyl)imidazole-4-carboxylate + L-Aspartate + ATP → (S)-2-[5-Amino-1-(5-phospho-D-ribosyl)imidazole-4-carboxamido]succinate + ADP + H+ + Phosphate in the cytosol. Phosphoribosylaminoimidazolesuccinocarboxamide synthase (EC 6.3.2.6), encoded by WP_030620570.1.